Organism: Beta vulgaris
Source: MapMan bin assignment (PLAZA 5.0)

Scaffold component (1):
EL10Ac9g21273

Component OHP1 (1):
EL10Ac2g03022

MapMan bin: Photosynthesis > photophosphorylation > photosystem II > assembly > HCF244-OHP assembly factor complex
Identifier: 1.1.1.3.7
Parent bin: Photosynthesis > photophosphorylation > photosystem II > assembly
Child terms with annotated genes: Photosynthesis > photophosphorylation > photosystem II > assembly > HCF244-OHP assembly factor complex > scaffold component HCF244 (1); Photosynthesis > photophosphorylation > photosystem II > assembly > HCF244-OHP assembly factor complex > component OHP1 (1)
